Pathway: Nonribosomal peptide structures - Bacillus arachidis
KEGG pathway bard01054
Organism: Bacillus arachidis (Prokaryotes > Bacteria > Bacilli > Bacillus)
Derived from the reference map by orthology, which does not show that the pathway is active here.
Only part of this genome's gene assignments is listed here.
Class: Metabolism > Metabolism of terpenoids and polyketides

Genes
* QRY57_13895: aspartate/glutamate racemase family protein [K01779; EC 5.1.1.13]
